Organism: Brucella daejeonensis. Proteins placed by automatic annotation (unreviewed entries).

Sub-pathway: AMP from ADP
Step 1 of 1: adenylate kinase (EC 2.7.4.3). Genes: adk (FHS76_001621, A0A7W9EKX8)
  AMP + ATP = 2 ADP [RHEA:12973]

Sub-pathway: AMP from adenine
Step 1 of 1: adenine phosphoribosyltransferase (EC 2.4.2.7). Genes: apt (FHS76_002442, A0A7W9AXT0)
  AMP + diphosphate = 5-phospho-alpha-D-ribose 1-diphosphate + adenine [RHEA:16609]

Pathway: AMP biosynthesis via salvage pathway (purine metabolism) in Brucella daejeonensis.
